RNA processing > RNA modification
Quercus lobata, MapMan bin assignment (PLAZA 5.0)

Identifier: 16.5
Parent bin: RNA processing
Child terms with annotated genes: RNA processing > RNA modification > adenosine deamination (3); RNA processing > RNA modification > histidine-tRNA maturation (1); RNA processing > RNA modification > tRNA-derived fragment biogenesis (16); RNA processing > RNA modification > N6-threonylcarbamoylation (13); RNA processing > RNA modification > pseudouridylation (17); RNA processing > RNA modification > dihydrouridylation (6); RNA processing > RNA modification > thiolation (7); RNA processing > RNA modification > methylthiolation (1); RNA processing > RNA modification > tRNA methylation (23); RNA processing > RNA modification > mRNA methylation (19); RNA processing > RNA modification > acetylation (3)

RNA processing > RNA modification > adenosine deamination (3):
- EMB2820 (Cytidine/deoxycytidylate deaminase family protein)
- LOC115956004 (denosine deaminases acting on tRNA)
- QL07p021332

RNA processing > RNA modification > histidine-tRNA maturation (1):
- LOC115995330 (tRNA(His) guanylyltransferase 1-like)

RNA processing > RNA modification > tRNA-derived fragment biogenesis (16):
- QL03p068848
- LOC115979539 (intracellular ribonuclease LX-like)
- LOC115976876 (extracellular ribonuclease LE-like)
- QL03p023809
- LOC115978319 (ribonuclease 1-like)
- QL03p019202
- QL03p063569
- LOC115957604 (extracellular ribonuclease LE-like)
- LOC115981721 (ribonuclease 3-like)
- QL03p021899
- QL03p020792
- QL03p019094
- LOC115957605 (extracellular ribonuclease LE-like)
- QL03p020730
- QL09p045139
- QL03p068781

RNA processing > RNA modification > N6-threonylcarbamoylation (13):
- GCP1 (glycoprotease 1)
- LOC115953543 (probable tRNA N6-adenosine threonylcarbamoyltransferase)
- LOC115959405 (transcription factor)
- LOC115967663 (EKC/KEOPS complex subunit tprkb-like protein)
- LOC115977360 (tRNA-thr(GGU) m(6)t(6)A37 methyltransferase)
- LOC115978564 (EKC/KEOPS complex subunit TP53RK-like)
- LOC115983543 (DHBP synthase RibB-like alpha/beta domain-containing protein)
- QL01p011010
- QL02p071425
- QL03p063529
- QL03p063925
- QL10p049056
- QL12p020786

RNA processing > RNA modification > pseudouridylation (17):
- LOC115955323 (Pseudouridine synthase family protein)
- LOC115967576 (Pseudouridine synthase family protein)
- LOC115974549 (Pseudouridine synthase family protein)
- LOC115974576 (Pseudouridine synthase family protein)
- LOC115974587 (Pseudouridine synthase family protein)
- LOC115975281 (Pseudouridine synthase family protein)
- LOC115977557 (Pseudouridine synthase family protein)
- LOC115993887 (Pseudouridine synthase family protein)
- QL01p025515
- QL01p051174
- QL02p036335
- QL02p073991
- QL03p013461
- QL03p024871
- QL03p040046
- QL10p001835
- QL11p008681

RNA processing > RNA modification > dihydrouridylation (6):
QL06p037629 QL06p040312 QL06p037642 LOC115968347 QL04p008303 QL06p040440

RNA processing > RNA modification > thiolation (7):
LOC115957307, QL07p000555, QL04p088965, QL04p088520, QL07p000522, CNX5, NCS6

RNA processing > RNA modification > methylthiolation (1):
LOC115975107

RNA processing > RNA modification > tRNA methylation (23):
- LOC115969804 (methyltransferase)
- LOC115971835 (Transducin family protein / WD-40 repeat family protein)
- QL01p020593
- LOC115976975 (S-adenosyl-L-methionine-dependent methyltransferases superfamily protein)
- LOC115976256 (probable tRNA (guanine(26)-N(2))-dimethyltransferase 2)
- QL02p011429
- QL01p022359
- LOC115972636 (tRNA (guanine-N-7) methyltransferase)
- QL12p021024
- LOC115971957 (multifunctional methyltransferase subunit TRM112 homolog A-like)
- QL12p035629
- QL05p087667
- LOC115969425 (S-adenosyl-L-methionine-dependent methyltransferases superfamily protein)
- LOC115953855 (S-adenosyl-L-methionine-dependent methyltransferases superfamily protein)
- QL05p067786
- LOC115994386 (S-adenosyl-L-methionine-dependent methyltransferases superfamily protein)
- LOC115991462 (RNA methyltransferase family protein)
- QL01p036487
- LOC115981841 (multifunctional methyltransferase subunit TRM112 homolog A-like)
- QL12p008764
- LOC115954947 (Met-10+ like family protein)
- LOC115976856 (thyroid adenoma-associated-like protein)
- LOC115976628 (S-adenosyl-L-methionine-dependent methyltransferases superfamily protein)

RNA processing > RNA modification > mRNA methylation (19):
ECT5 LOC115968594 LOC115978221 LOC115995111 LOC115953553 ECT8 QL10p008629 QL12p022937 LOC115966257 QL10p008640 QL07p036440 ECT11 EMB1691 QL10p008500 QL11p007092 ECT6 MTA QL01p010560 LOC115988695

RNA processing > RNA modification > acetylation (3):
LOC115994712, QL01p018092, QL01p018141
